Pathway: Fructose and mannose metabolism - Selenomonas sputigena
KEGG pathway ssg00051
Organism: Selenomonas sputigena (Prokaryotes > Bacteria > other Bacillota > Selenomonas)
Derived from the reference map by orthology, which does not show that the pathway is active here.
Class: Metabolism > Carbohydrate metabolism

GDP-Man biosynthesis, Man => GDP-Man (module M01015, complete in this genome):
Step 1: D-Mannose => D-Mannose 6-phosphate. ATP + D-Mannose <=> ADP + D-Mannose 6-phosphate (R01326, EC 2.7.1.1). Catalysed by hexokinase: Selsp_1887.
Step 2: D-Mannose 6-phosphate <=> D-Mannose 1-phosphate (R01818, EC 5.4.2.8). Catalysed by phosphomannomutase: Selsp_1957.
Step 3: D-Mannose 1-phosphate => GDP-mannose. GTP + D-Mannose 1-phosphate <=> Diphosphate + GDP-mannose (R00885, EC 2.7.7.13). Catalysed by mannose-1-phosphate guanylyltransferase: Selsp_0064.

GDP-L-Fuc biosynthesis, GDP-Man => GDP-L-Fuc (module M01016, complete in this genome):
Step 1: GDP-mannose => GDP-4-dehydro-6-deoxy-D-mannose. GDP-mannose <=> GDP-4-dehydro-6-deoxy-D-mannose + H2O (R00888, EC 4.2.1.47). Catalysed by GDPmannose 4,6-dehydratase: Selsp_0044, Selsp_0045.
Step 2: GDP-4-dehydro-6-deoxy-D-mannose => GDP-L-fucose. GDP-L-fucose + NADP+ <=> GDP-4-dehydro-6-deoxy-D-mannose + NADPH + H+ (R05692, EC 1.1.1.271). Catalysed by GDP-L-fucose synthase: Selsp_0046.

Further reactions:
* D-Fructose 6-phosphate <=> D-Mannose 6-phosphate. D-Mannose 6-phosphate <=> D-Fructose 6-phosphate (R00772, EC 5.3.1.8). Catalysed by mannose-6-phosphate isomerase: Selsp_0219.
* D-Fructose => D-Fructose 6-phosphate. ATP + D-Fructose <=> ADP + D-Fructose 6-phosphate (R00760, EC 2.7.1.1). Catalysed by hexokinase: Selsp_1887.
* D-Fructose 6-phosphate => D-Fructose 1,6-bisphosphate. ATP + D-Fructose 6-phosphate <=> ADP + D-Fructose 1,6-bisphosphate (R00756, EC 2.7.1.11). Catalysed by 6-phosphofructokinase 1: Selsp_0197, Selsp_2288; ATP-dependent phosphofructokinase / diphosphate-dependent phosphofructokinase: Selsp_1298.
* D-Fructose 1,6-bisphosphate => D-Fructose 6-phosphate. D-Fructose 1,6-bisphosphate + H2O <=> D-Fructose 6-phosphate + Orthophosphate (R00762, EC 3.1.3.11). Catalysed by fructose-1,6-bisphosphatase III: Selsp_0222.
* D-Fructose 6-phosphate <=> D-Fructose 1,6-bisphosphate. Diphosphate + D-Fructose 6-phosphate <=> Orthophosphate + D-Fructose 1,6-bisphosphate (R00764, EC 2.7.1.90). Catalysed by ATP-dependent phosphofructokinase / diphosphate-dependent phosphofructokinase: Selsp_1298.
* D-Fructose 1,6-bisphosphate <=> D-Glyceraldehyde 3-phosphate. D-Fructose 1,6-bisphosphate <=> Glycerone phosphate + D-Glyceraldehyde 3-phosphate (R01068, EC 4.1.2.13). Catalysed by fructose-bisphosphate aldolase, class I: Selsp_1188; fructose-bisphosphate aldolase, class II: Selsp_1187.
* D-Glyceraldehyde 3-phosphate <=> Glycerone phosphate (R01015, EC 5.3.1.1). Catalysed by triosephosphate isomerase (TIM): Selsp_2092.
* D-Fructose 1-phosphate <=> Glycerone phosphate + D-Glyceraldehyde (R02568, EC 4.1.2.13). Catalysed by fructose-bisphosphate aldolase, class I: Selsp_1188; fructose-bisphosphate aldolase, class II: Selsp_1187.
* D-Fructose 1-phosphate => D-Fructose 1,6-bisphosphate. ATP + D-Fructose 1-phosphate <=> ADP + D-Fructose 1,6-bisphosphate (R13203, EC 2.7.1.56). Catalysed by 1-phosphofructokinase: Selsp_1989.
* D-Fructose => D-Fructose 1-phosphate. Protein N(pi)-phospho-L-histidine + D-Fructose <=> Protein histidine + D-Fructose 1-phosphate (R03232, EC 2.7.1.202). Catalysed by fructose PTS system EIIBC or EIIC component: Selsp_1990.
* D-Mannose => D-Mannose 6-phosphate. Protein N(pi)-phospho-L-histidine + D-Mannose <=> Protein histidine + D-Mannose 6-phosphate (R02630, EC 2.7.1.191). Catalysed by mannose PTS system EIIA component: Selsp_0196.
* D-Sorbitol <=> D-Fructose. D-Sorbitol + NAD+ <=> D-Fructose + NADH + H+ (R00875, EC 1.1.1.14). Catalysed by L-iditol 2-dehydrogenase: Selsp_0436.
* D-Sorbitol => Sorbitol 6-phosphate. Protein N(pi)-phospho-L-histidine + D-Sorbitol <=> Protein histidine + Sorbitol 6-phosphate (R05820, EC 2.7.1.198). Catalysed by glucitol/sorbitol PTS system EIIA component: Selsp_2184.
* D-Allose 6-phosphate <=> D-Allulose 6-phosphate (R09030, EC 5.3.1.6). Catalysed by ribose 5-phosphate isomerase B: Selsp_1516.

Modules complete in this genome:
* GDP-L-Fuc biosynthesis, GDP-Man => GDP-L-Fuc (M01016)
* GDP-Man biosynthesis, Man => GDP-Man (M01015)
* GDP-Man biosynthesis, Fru-6P => GDP-Man (M01000)
